L-histidine biosynthesis in Neosynechococcus sphagnicola sy1

Class: Amino-acid biosynthesis. Proteins placed by automatic annotation (unreviewed entries).

Sub-pathway: L-histidine from 5-phospho-alpha-D-ribose 1-diphosphate
Step 5 of 9: imidazole glycerol-phosphate synthase (EC 4.3.2.10); glutaminase (EC 3.5.1.2). Genes: hisH (DO97_21075, A0A098TLX9)
  5-[(5-phospho-1-deoxy-D-ribulos-1-ylimino)methylamino]-1-(5-phospho-beta-D-ribosyl)imidazole-4-carboxamide + L-glutamine = D-erythro-1-(imidazol-4-yl)glycerol 3-phosphate + 5-amino-1-(5-phospho-beta-D-ribosyl)imidazole-4-carboxamide + L-glutamate + H(+) [RHEA:24793]
  L-glutamine + H2O = L-glutamate + NH4(+) [RHEA:15889]
Step 6 of 9: imidazoleglycerol-phosphate dehydratase (EC 4.2.1.19). Genes: hisB (DO97_16400, A0A098TI36)
  D-erythro-1-(imidazol-4-yl)glycerol 3-phosphate = 3-(imidazol-4-yl)-2-oxopropyl phosphate + H2O [RHEA:11040]
